Organism: Anaerobacillus isosaccharinicus NB2006, genome GCF_001866075.3 (Bacilli); 12 of 18 orthologous groups of one pathway present.

- GlpA, Glycerol-3-phosphate dehydrogenase (COG0578; EC 1.1.5.3): AWH56_RS02215 (WP_071315919.1, 560 aa)
- GpsA, Glycerol-3-phosphate dehydrogenase (COG0240; EC 1.1.1.94): AWH56_RS24960 (WP_071319410.1, 338 aa)
- GldA, Glycerol dehydrogenase (COG0371; EC 1.1.1.6): AWH56_RS23360 (WP_071317758.1, 350 aa)
- Idi, Isopentenyldiphosphate isomerase (COG1443; EC 5.3.3.2): AWH56_RS20580 (WP_071316074.1, 207 aa)
- LldD, Isopentenyl-diphosphate delta-isomerase (COG1304; EC 5.3.3.2): AWH56_RS24985 (WP_071319415.1, 355 aa)
- Dxr, 1-deoxy-D-xylulose 5-phosphate reductoisomerase (COG0743; EC 1.1.1.267): AWH56_RS17500 (WP_071318609.1, 383 aa)
- IspA, Geranylgeranyl pyrophosphate synthase (COG0142; EC 2.5.1.10): AWH56_RS24895 (WP_071319399.1, 323 aa), AWH56_RS26070 (WP_071315494.1, 297 aa)
- IspD, 2-C-methyl-D-erythritol 4-phosphate cytidylyltransferase (COG1211; EC 2.7.7.60): AWH56_RS07875 (WP_071315247.1, 230 aa)
- IspE, 4-diphosphocytidyl-2-C-methyl-D-erythritol 2-phosphate synthase (COG1947; EC 2.7.1.148): AWH56_RS07540 (WP_182080371.1, 287 aa)
- IspF, 2-C-methyl-D-erythritol 2,4-cyclodiphosphate synthase (COG0245; EC 4.6.1.12): AWH56_RS07880 (WP_071315248.1, 158 aa)
- IspG, 4-hydroxy-3-methylbut-2-enyl diphosphate synthase IspG/GcpE (COG0821; EC 1.17.7.1;EC 1.17.7.3): AWH56_RS00190 (WP_071317353.1, 361 aa)
- IspH, 4-Hydroxy-3-methylbut-2-enyl diphosphate reductase IspH (COG0761; EC 1.17.7.4): AWH56_RS00265 (WP_071317368.1, 312 aa)
Not found in this genome: DAK1 (COG2376), PksG (COG3425), HMG1 (COG1257), ERG12 (COG1577), ERG8 (COG3890), MVD1 (COG3407)

Pathway or system: Isoprenoid biosynthesis.
